Pathway: Pyruvate metabolism - Shewanella mesophila
KEGG pathway smes00620
Organism: Shewanella mesophila (Prokaryotes > Bacteria > other Gammaproteobacteria > Shewanella)
Genes are placed on KEGG's reference pathway by orthology. The organism may not use every step.
Only part of this genome's gene assignments is listed here.
Class: Metabolism > Carbohydrate metabolism

Pyruvate oxidation, pyruvate => acetyl-CoA (module M00307, complete in this genome):
(1) Pyruvate + Thiamin diphosphate => 2-(alpha-Hydroxyethyl)thiamine diphosphate. Pyruvate + Thiamin diphosphate <=> 2-(alpha-Hydroxyethyl)thiamine diphosphate + CO2 (R00014, EC 1.2.4.1). Catalysed by pyruvate dehydrogenase E1 component: aceE (K0I73_02195).
(2) 2-(alpha-Hydroxyethyl)thiamine diphosphate + Enzyme N6-(lipoyl)lysine <=> [Dihydrolipoyllysine-residue acetyltransferase] S-acetyldihydrolipoyllysine + Thiamin diphosphate (R03270, EC 1.2.4.1). Catalysed by pyruvate dehydrogenase E1 component: aceE.
(3) [Dihydrolipoyllysine-residue acetyltransferase] S-acetyldihydrolipoyllysine <=> Acetyl-CoA + Enzyme N6-(dihydrolipoyl)lysine. Acetyl-CoA + Enzyme N6-(dihydrolipoyl)lysine <=> CoA + [Dihydrolipoyllysine-residue acetyltransferase] S-acetyldihydrolipoyllysine (R02569, EC 2.3.1.12). Catalysed by pyruvate dehydrogenase E2 component (dihydrolipoyllysine-residue acetyltransferase): aceF (K0I73_02200).
* Alternative to steps 1-3: Pyruvate => Acetyl-CoA. Pyruvate + CoA + NAD+ <=> Acetyl-CoA + CO2 + NADH + H+ (R00209, EC 1.2.1.104). Catalysed by pyruvate dehydrogenase E1 component: aceE; dihydrolipoyl dehydrogenase: lpdA (K0I73_02205); pyruvate dehydrogenase E2 component (dihydrolipoyllysine-residue acetyltransferase): aceF.
(4) Enzyme N6-(dihydrolipoyl)lysine <=> Enzyme N6-(lipoyl)lysine. Enzyme N6-(dihydrolipoyl)lysine + NAD+ <=> Enzyme N6-(lipoyl)lysine + NADH + H+ (R07618, EC 1.8.1.4). Catalysed by dihydrolipoyl dehydrogenase: lpdA.

Phosphate acetyltransferase-acetate kinase pathway, acetyl-CoA => acetate (module M00579, complete in this genome):
(1) Acetyl-CoA <=> Acetyl phosphate. Acetyl-CoA + Orthophosphate <=> CoA + Acetyl phosphate (R00230, EC 2.3.1.8). Catalysed by phosphate acetyltransferase: pta (K0I73_07325).
(2) Acetyl phosphate <=> Acetate. ATP + Acetate <=> ADP + Acetyl phosphate (R00315, EC 2.7.2.1). Catalysed by acetate kinase: ackA (K0I73_07330).

CAM (Crassulacean acid metabolism), dark (module M00168, complete in this genome):
(1) Phosphoenolpyruvate + CO2 => Oxaloacetate. Orthophosphate + Oxaloacetate <=> H2O + Phosphoenolpyruvate + CO2 (R00345, EC 4.1.1.31). Catalysed by phosphoenolpyruvate carboxylase: ppc (K0I73_00970).
(2) Oxaloacetate <=> (S)-Malate. (S)-Malate + NAD+ <=> Oxaloacetate + NADH + H+ (R00342, EC 1.1.1.37). Catalysed by malate dehydrogenase: mdh (K0I73_14800).

Further reactions:
* (S)-Malate <=> Pyruvate + CO2. (S)-Malate + NADP+ <=> Pyruvate + CO2 + NADPH + H+ (R00216, EC 1.1.1.40). Catalysed by malate dehydrogenase (oxaloacetate-decarboxylating)(NADP+): K0I73_01695.
* Pyruvate <=> Phosphoenolpyruvate. ATP + Pyruvate + H2O <=> AMP + Phosphoenolpyruvate + Orthophosphate (R00199, EC 2.7.9.2). Catalysed by pyruvate, water dikinase: ppsA (K0I73_11440).
* Phosphoenolpyruvate => Pyruvate. ATP + Pyruvate <=> ADP + Phosphoenolpyruvate (R00200, EC 2.7.1.40). Catalysed by pyruvate kinase: pyk (K0I73_08960).
* Acetyl phosphate => Acetate. Acetyl phosphate + H2O <=> Acetate + Orthophosphate (R00317, EC 3.6.1.7). Catalysed by acylphosphatase: K0I73_07635.
* Acetyl-CoA + Formate <=> Pyruvate. Acetyl-CoA + Formate <=> CoA + Pyruvate (R00212, EC 2.3.1.54). Catalysed by formate C-acetyltransferase: pflB (K0I73_07345).
* Acetate <=> Acetyl adenylate. ATP + Acetate <=> Diphosphate + Acetyl adenylate (R00316, EC 6.2.1.1). Catalysed by acetyl-CoA synthetase: acs (K0I73_11505).
* Acetyl adenylate <=> Acetyl-CoA. Acetyl adenylate + CoA <=> AMP + Acetyl-CoA (R00236, EC 6.2.1.1). Catalysed by acetyl-CoA synthetase: acs.
* Acetyl-CoA => Acetoacetyl-CoA. 2 Acetyl-CoA <=> CoA + Acetoacetyl-CoA (R00238, EC 2.3.1.9). Catalysed by acetyl-CoA C-acetyltransferase: K0I73_07810.
* Acetyl-CoA => (S)-Malate. (S)-Malate + CoA <=> Acetyl-CoA + H2O + Glyoxylate (R00472, EC 2.3.3.9). Catalysed by malate synthase: K0I73_06540, aceB (K0I73_12910).
* (S)-Malate <=> Pyruvate. (S)-Malate + NAD+ <=> Pyruvate + CO2 + NADH + H+ (R00214, EC 1.1.1.38). Catalysed by malate dehydrogenase (oxaloacetate-decarboxylating): K0I73_04595.
* Acetyl-CoA => Malonyl-CoA. ATP + Acetyl-CoA + HCO3- <=> ADP + Orthophosphate + Malonyl-CoA (R00742, EC 6.4.1.2). Catalysed by acetyl-CoA carboxylase, biotin carboxylase subunit: accC (K0I73_02535); acetyl-CoA carboxylase biotin carboxyl carrier protein: accB (K0I73_02540).
* Acetyl-CoA => alpha-Isopropylmalate. alpha-Isopropylmalate + CoA <=> Acetyl-CoA + 3-Methyl-2-oxobutanoic acid + H2O (R01213, EC 2.3.3.13). Catalysed by 2-isopropylmalate synthase: leuA (K0I73_16915).
* (R)-Lactate <=> Pyruvate. (R)-Lactate + NAD+ <=> Pyruvate + NADH + H+ (R00704, EC 1.1.1.28). Catalysed by D-lactate dehydrogenase: K0I73_15160.
* Oxaloacetate <=> Phosphoenolpyruvate. ATP + Oxaloacetate <=> ADP + Phosphoenolpyruvate + CO2 (R00341, EC 4.1.1.49). Catalysed by phosphoenolpyruvate carboxykinase (ATP): K0I73_17860.
* Phosphoenolpyruvate => Pyruvate. Nucleoside triphosphate + Pyruvate <=> NDP + Phosphoenolpyruvate (R02320, EC 2.7.1.40). Catalysed by pyruvate kinase: pyk.
* Oxaloacetate => Pyruvate. Oxaloacetate + 2 Sodium cation <=> Pyruvate + CO2 + 2 Sodium cation (R12212, EC 7.2.4.2). Catalysed by oxaloacetate decarboxylase (Na+ extruding) subunit alpha: oadA (K0I73_13085); carboxybiotin decarboxylase: K0I73_13080.
* (S)-Malate <=> Fumarate. (S)-Malate <=> Fumarate + H2O (R01082, EC 4.2.1.2). Catalysed by fumarate hydratase, class I: K0I73_09800; fumarate hydratase, class II: K0I73_00310.
* Fumarate => Succinate. Quinone + Succinate <=> Hydroquinone + Fumarate (R02164, EC 1.3.5.1). Catalysed by succinate dehydrogenase flavoprotein subunit: K0I73_01560; succinate dehydrogenase iron-sulfur subunit: K0I73_01565.
* Fumarate => Succinate. Succinate + 2 Ferricytochrome c <=> Fumarate + 2 Ferrocytochrome c (R13137, EC 1.3.2.4). Catalysed by fumarate reductase (cytochrome): K0I73_03760.
* Acetaldehyde <=> Acetyl-CoA. Acetaldehyde + CoA + NAD+ <=> Acetyl-CoA + NADH + H+ (R00228, EC 1.2.1.10). Catalysed by acetaldehyde dehydrogenase / alcohol dehydrogenase: adhE (K0I73_09780).
* Acetaldehyde <=> Acetate. Acetaldehyde + NADP+ + H2O <=> Acetate + NADPH + H+ (R00711, EC 1.2.1.-). Catalysed by aldehyde dehydrogenase: K0I73_17615.
* Ethanol <=> Acetaldehyde. Ethanol + NAD+ <=> Acetaldehyde + NADH + H+ (R00754, EC 1.1.1.1). Catalysed by S-(hydroxymethyl)glutathione dehydrogenase / alcohol dehydrogenase: K0I73_11470; acetaldehyde dehydrogenase / alcohol dehydrogenase: adhE; alcohol dehydrogenase: yiaY (K0I73_13390).
* (R)-S-Lactoylglutathione => (R)-Lactate. (R)-S-Lactoylglutathione + H2O <=> Glutathione + (R)-Lactate (R01736, EC 3.1.2.6). Catalysed by hydroxyacylglutathione hydrolase: gloB (K0I73_10085), K0I73_10830.
* (R)-S-Lactoylglutathione <=> Methylglyoxal. (R)-S-Lactoylglutathione <=> Glutathione + Methylglyoxal (R02530, EC 4.4.1.5). Catalysed by lactoylglutathione lyase: gloA (K0I73_08805).

Modules complete in this genome:
* Phosphate acetyltransferase-acetate kinase pathway, acetyl-CoA => acetate (M00579)
* CAM (Crassulacean acid metabolism), dark (M00168)
* Pyruvate oxidation, pyruvate => acetyl-CoA (M00307)
